# beta-Alanine metabolism - Edaphobacter albus
KEGG pathway edg00410
Organism: Edaphobacter albus (Prokaryotes > Bacteria > Acidobacteriota > Edaphobacter)
Projected from a reference pathway through KEGG orthologs, so not all of it need apply to this organism.
Class: Metabolism > Metabolism of other amino acids

## Reactions
3-Oxopropanoate => Acetyl-CoA. 3-Oxopropanoate + CoA + NAD+ <=> Acetyl-CoA + CO2 + NADH + H+ (R00705, EC 1.2.1.18, 1.2.1.27). Catalysed by malonate-semialdehyde dehydrogenase (acetylating) / methylmalonate-semialdehyde dehydrogenase: H7846_02815.
3-Oxopropanoate => Acetyl-CoA. 3-Oxopropanoate + CoA + NADP+ <=> Acetyl-CoA + CO2 + NADPH + H+ (R00706, EC 1.2.1.18). Catalysed by malonate-semialdehyde dehydrogenase (acetylating) / methylmalonate-semialdehyde dehydrogenase: H7846_02815.
beta-Alanine <=> 3-Oxopropanoate. beta-Alanine + 2-Oxoglutarate <=> 3-Oxopropanoate + L-Glutamate (R00908, EC 2.6.1.19, 2.6.1.55). Catalysed by 4-aminobutyrate aminotransferase: H7846_15615; taurine---2-oxoglutarate transaminase: H7846_02850.
